Gut microbiome atlas model msp_0894: Purine metabolism
Organism: unclassified Prevotella (metagenomic species pangenome msp_0894)
60 reactions.
The model file names no subsystems; reactions are grouped by the subsystem or pathway that their identifiers have in BiGG, VMH, KEGG or MetaCyc, so a group may be only a fragment of its pathway.

- H2O + ATP → ADP + Phosphate + H+ in the cytosol. ATP phosphohydrolase (protein-secreting) (EC 3.6.1.3, 3.6.1.5, 3.6.1.8, 3.6.1.15, 3.6.3.1, 3.6.3.2, 3.6.3.3, 3.6.3.4, 3.6.3.5, 3.6.3.6, 3.6.3.7, 3.6.3.8, 3.6.3.9, 3.6.3.10, 3.6.3.11, 3.6.3.12, 3.6.3.14, 3.6.3.15, 3.6.3.16, 3.6.3.17, 3.6.3.18, 3.6.3.19, 3.6.3.20, 3.6.3.21, 3.6.3.22, 3.6.3.23, 3.6.3.24, 3.6.3.25, 3.6.3.26, 3.6.3.27, 3.6.3.28, 3.6.3.29, 3.6.3.30, 3.6.3.31, 3.6.3.32, 3.6.3.33, 3.6.3.34, 3.6.3.35, 3.6.3.36, 3.6.3.37, 3.6.3.38, 3.6.3.39, 3.6.3.40, 3.6.3.41, 3.6.3.42, 3.6.3.43, 3.6.3.44, 3.6.3.46, 3.6.3.47, 3.6.3.48, 3.6.3.49, 3.6.3.50, 3.6.3.51, 3.6.3.52, 3.6.3.53, 3.6.4.1, 3.6.4.2, 3.6.4.3, 3.6.4.4, 3.6.4.5, 3.6.4.6, 3.6.4.7, 3.6.4.8, 3.6.4.9, 3.6.4.10, 3.6.4.11, 3.6.1.-), no gene assigned.
- ATP → PPi + cAMP in the cytosol. ATP pyrophosphate-lyase (cyclizing) (EC 4.6.1.1), no gene assigned.
- ATP + AMP ⇌ 2 ADP in the cytosol. ATP:AMP phosphotransferase (EC 2.7.4.3), no gene assigned.
- H2O + AMP ⇌ ribose-5-phosphate + Adenine in the cytosol. AMP phosphoribohydrolase (EC 3.2.2.4), no gene assigned.
- PRPP + Adenine → PPi + AMP in the cytosol. AMP:pyrophosphate phosphoribosyltransferase (EC 2.4.2.7, 2.4.2.8), no gene assigned.
- H2O + H+ + Adenine → NH3 + HYXN in the cytosol. Adenine aminohydrolase (EC 3.5.4.2), no gene assigned.
- PRPP + HYXN → PPi + IMP in the cytosol. IMP:pyrophosphate phosphoribosyltransferase (EC 2.4.2.8), no gene assigned.
- H2O + IMP → Phosphate + H+ + Inosine in the cytosol. Inosine 5'-monophosphate phosphohydrolase (EC 3.1.3.5, 3.1.3.5), no gene assigned.
- Phosphate + H+ + Inosine ⇌ HYXN + Ribose 1-phosphate in the cytosol. inosine:orthophosphate ribosyltransferase (EC 2.4.2.1, 2.4.2.15), no gene assigned.
- Phosphate + H+ + Deoxyinosine ⇌ HYXN + deoxyribose-1-phosphate in the cytosol. Deoxyinosine:orthophosphate ribosyltransferase (EC 2.4.2.1, 2.4.2.4), no gene assigned.
- Phosphate + H+ + Deoxyguanosine ⇌ Guanine + deoxyribose-1-phosphate in the cytosol. Deoxyguanosine:orthophosphate ribosyltransferase (EC 2.4.2.1, 2.4.2.4), no gene assigned.
- PRPP + Guanine → PPi + GMP in the cytosol. GMP:pyrophosphate phosphoribosyltransferase (EC 2.4.2.7, 2.4.2.8, 2.4.2.22), no gene assigned.
- ATP + GMP ⇌ ADP + GDP in the cytosol. ATP:(d)GMP phosphotransferase (EC 2.7.4.8), no gene assigned.
- H2O + GMP → Phosphate + H+ + Guanosine in the cytosol. Guanosine 5'-monophosphate phosphohydrolase (EC 3.1.3.5, 3.1.3.5), no gene assigned.
- Phosphate + H+ + Guanosine ⇌ Guanine + Ribose 1-phosphate in the cytosol. guanosine:orthophosphate ribosyltransferase (EC 2.4.2.1, 2.4.2.15), no gene assigned.
- H2O + H+ + Guanine → NH3 + XAN in the cytosol. Guanine aminohydrolase (EC 3.5.4.3), no gene assigned.
- PRPP + XAN → PPi + XMP in the cytosol. XMP:pyrophosphate phosphoribosyltransferase (EC 2.4.2.22, 2.4.2.8), no gene assigned.
- H2O + NAD + IMP ⇌ NADH + H+ + XMP in the cytosol. IMP:NAD+ oxidoreductase (EC 1.1.1.205), no gene assigned.
- ATP + NH3 + XMP ⇌ PPi + AMP + H+ + GMP in the cytosol. Xanthosine-5'-phosphate:ammonia ligase (AMP-forming) (EC 6.3.4.1, 6.3.5.2), no gene assigned.
- H2O + ATP + L-Glutamine + XMP → PPi + AMP + L-Glutamate + H+ + GMP in the cytosol. Xanthosine-5'-phosphate:L-glutamine amido-ligase (AMP-forming) (EC 6.3.5.2), no gene assigned.
- H2O + XMP → Phosphate + H+ + Xanthosine in the cytosol. Xanthosine 5'-phosphate phosphohydrolase (EC 3.1.3.5, 3.1.3.5), no gene assigned.
- Phosphate + H+ + Xanthosine ⇌ XAN + Ribose 1-phosphate in the cytosol. Xanthosine:orthophosphate ribosyltransferase (EC 2.4.2.1), no gene assigned.
- Phosphate + H+ + Adenosine ⇌ Adenine + Ribose 1-phosphate in the cytosol. Adenosine:orthophosphate ribosyltransferase (EC 2.4.2.1), no gene assigned.
- Phosphate + H+ + Deoxyadenosine ⇌ Adenine + deoxyribose-1-phosphate in the cytosol. Deoxyadenosine:orthophosphate ribosyltransferase (EC 2.4.2.1, 2.4.2.4), no gene assigned.
- H2O + IMP ⇌ FAICAR in the cytosol. IMP 1,2-hydrolase (decyclizing) (EC 3.5.4.10), no gene assigned.
- GTP + L-Aspartate + IMP ⇌ Phosphate + GDP + 2 H+ + Adenylosuccinate in the cytosol. IMP:L-aspartate ligase (GDP-forming) (EC 6.3.4.4), no gene assigned.
- Adenylosuccinate ⇌ AMP + Fumarate in the cytosol. N6-(1,2-Dicarboxyethyl)AMP AMP-lyase (EC 4.3.2.2), no gene assigned.
- SAICAR ⇌ Fumarate + AICAR in the cytosol. 1-(5'-Phosphoribosyl)-5-amino-4-(N-succinocarboxamide)-imidazole (EC 4.3.2.2), no gene assigned.
- 10-Formyltetrahydrofolate + AICAR → Tetrahydrofolate + FAICAR in the cytosol. 10-Formyltetrahydrofolate:5'-phosphoribosyl-5-amino-4- (EC 2.1.2.3), no gene assigned.
- H2O + AMP → Phosphate + H+ + Adenosine in the cytosol. Adenosine 5'-monophosphate phosphohydrolase (EC 3.1.3.5, 3.1.3.5), no gene assigned.
- ATP + Adenosine → ADP + AMP in the cytosol. ATP:adenosine 5'-phosphotransferase (EC 2.7.1.20, 2.7.1.74), no gene assigned.
- H2O + GTP → PPi + GMP in the cytosol. Guanosine 5'-triphosphate pyrophosphohydrolase (EC 3.6.1.8, 3.6.1.19), no gene assigned.
- ATP + GTP → AMP + Guanosine 5'-triphosphate,3'-diphosphate in the cytosol. ATP:GTP 3'-pyrophosphotransferase (EC 2.7.6.5), no gene assigned.
- H2O + Guanosine 5'-triphosphate,3'-diphosphate → Phosphate + H+ + Guanosine 3',5'-bis(diphosphate) in the cytosol. Guanosine 3'-diphosphate 5'-triphosphate 5'-phosphohydrolase (EC 3.6.1.11, 3.6.1.40), no gene assigned.
- GDP + Phosphoenolpyruvate → Pyruvate + GTP in the cytosol. GTP:pyruvate O2-phosphotransferase (EC 2.7.1.40), no gene assigned.
- GTP → PPi + cGMP in the cytosol. GTP pyrophosphate-lyase (cyclizing) (EC 4.6.1.1, 4.6.1.2), no gene assigned.
- ATP + Sulfate + H+ → PPi + APS in the cytosol. ATP:sulfate adenylyltransferase (EC 2.7.7.4), no gene assigned.
- H2O + ITP → PPi + IMP in the cytosol. Inosine 5'-triphosphate pyrophosphohydrolase (EC 3.6.1.8, 3.6.1.19), no gene assigned.
- H2O + ADPribose → AMP + ribose-5-phosphate in the cytosol. ADPribose ribophosphohydrolase (EC 3.6.1.13), no gene assigned.
- H2O + L-Glutamine + PRPP → PPi + L-Glutamate + 5-Phosphoribosylamine in the cytosol. 5-Phosphoribosylamine:pyrophosphate phosphoribosyltransferase (EC 2.4.2.14), no gene assigned.
- ATP + Glycine + 5-Phosphoribosylamine → ADP + Phosphate + H+ + GAR in the cytosol. 5-Phospho-D-ribosylamine:glycine ligase (ADP-forming) (EC 6.3.4.13), no gene assigned.
- 10-Formyltetrahydrofolate + GAR → H+ + Tetrahydrofolate + N-Formyl-GAR in the cytosol. 10-Formyltetrahydrofolate:5'-phosphoribosylglycinamide (EC 2.1.2.2), no gene assigned.
- H2O + ATP + L-Glutamine + N-Formyl-GAR → ADP + Phosphate + L-Glutamate + H+ + 5'-Phosphoribosylformylglycinamidine in the cytosol. 5'-Phosphoribosylformylglycinamide:L-glutamine amido-ligase (EC 6.3.5.3), no gene assigned.
- ATP + 5'-Phosphoribosylformylglycinamidine ⇌ ADP + Phosphate + H+ + AIR in the cytosol. 2-(Formamido)-N1-(5-phosphoribosyl)acetamidine cyclo-ligase (EC 6.3.3.1), no gene assigned.
- H2O + XTP → PPi + XMP in the cytosol. XTP pyrophosphohydrolase (EC 3.6.1.19), no gene assigned.
- H2O + dITP → PPi + dIMP in the cytosol. 2'-Deoxyinosine-5'-triphosphate pyrophosphohydrolase (EC 3.6.1.19), no gene assigned.
- H2O + 2',3'-Cyclic AMP → 3'-AMP in the cytosol. 2',3'-Cyclic AMP 3'-nucleotidohydrolase (EC 3.1.4.16), no gene assigned.
- H2O + 3'-AMP → Phosphate + H+ + Adenosine in the cytosol. 3'-Adenosine monophosphate phosphohydrolase (EC 3.1.3.6), no gene assigned.
- PRPP + 5-Amino-4-imidazolecarboxyamide → PPi + AICAR in the cytosol. 1-(5'-Phosphoribosyl)-5-amino-4-imidazolecarboxamide:pyrophosphate (EC 2.4.2.7), no gene assigned.
- ATP + L-Aspartate + 5'-Phosphoribosyl-4-carboxy-5-aminoimidazole → ADP + Phosphate + 2 H+ + SAICAR in the cytosol. 1-(5-Phosphoribosyl)-5-amino-4-carboxyimidazole:L-aspartate ligase (EC 6.3.2.6), no gene assigned.
- H2O + 2',3'-Cyclic GMP → Gp in the cytosol. 2',3'-Cyclic GMP 3'-nucleotidohydrolase (EC 3.1.4.16), no gene assigned.
- H2O + Gp → Phosphate + H+ + Guanosine in the cytosol. Guanosine 3'-phosphate phosphohydrolase (EC 3.1.3.6), no gene assigned.
- 5'-Phosphoribosyl-4-carboxy-5-aminoimidazole → H+ + 5-phosphoribosyl-5-carboxyaminoimidazole in the cytosol. 5-carboxyamino-1-(5-phospho-D-ribosyl)imidazole carboxymutase (EC 5.4.99.18), no gene assigned.
- GDP + trdrd → H2O + dGDP + trdox in the cytosol. Ribonucleotide reductase: GDP (EC 1.17.4.1), no gene assigned.
- Phosphoenolpyruvate + dGDP → Pyruvate + dGTP in the cytosol. dATP:pyruvate O2-phosphotransferase (EC 2.7.1.40), no gene assigned.
- H2O + dGTP → PPi + dGMP in the cytosol. 2'-Deoxyguanosine 5'-triphosphate pyrophosphohydrolase (EC 3.6.1.19), no gene assigned.
- H2O + dGMP → Phosphate + H+ + Deoxyguanosine in the cytosol. 2'-Deoxyguanosine 5'-monophosphate phosphohydrolase (EC 3.1.3.5, 3.1.3.5), no gene assigned.
- H+ + Deoxyguanosine + Triphosphate → H2O + dGTP in the cytosol. dGTP triphosphohydrolase (EC 3.1.5.1), no gene assigned.
- ATP + dGMP ⇌ ADP + dGDP in the cytosol. ATP:(d)GMP phosphotransferase (EC 2.7.4.12, 2.7.4.8), no gene assigned.
- GTP + trdrd → H2O + dGTP + trdox in the cytosol. Ribonucleotide reductase: GTP (EC 1.17.4.2), no gene assigned.